A KEGG organism pathway
Organism: Salinivibrio kushneri (Prokaryotes > Bacteria > other Gammaproteobacteria > Salinivibrio)
Derived from the reference map by orthology, which does not show that the pathway is active here.

## Genes
- FCN78_09130: endonuclease III [K10773; EC 3.2.2.-, 4.2.99.18]
- FCN78_02595: uracil-DNA glycosylase [K03648; EC 3.2.2.27]
- mutY (FCN78_02475): A/G-specific adenine glycosylase [K03575; EC 3.2.2.31]
- mutM (FCN78_00920): bifunctional DNA-formamidopyrimidine glycosylase/DNA-(apurinic or apyrimidinic site) lyase [K10563; EC 3.2.2.23, 4.2.99.18]
- FCN78_15655: DNA-3-methyladenine glycosylase I [K01246; EC 3.2.2.20]
- xthA (FCN78_04260): exodeoxyribonuclease III [K01142; EC 3.1.11.2]
- polA (FCN78_12590): DNA polymerase I [K02335; EC 2.7.7.7]
- recJ (FCN78_10925): single-stranded-DNA-specific exonuclease RecJ [K07462; EC 3.1.-.-]
- ligA (FCN78_03850): NAD-dependent DNA ligase LigA [K01972; EC 6.5.1.2]

This pathway is Base excision repair - Salinivibrio kushneri.
KEGG pathway sks03410
Class: Genetic Information Processing > Replication and repair
